Phytohormone action > gibberellin > modification and degradation > gibberellin 2-oxidase (Ga2-Ox)
Oryza sativa Japonica Group, MapMan bin assignment (MapMan store resource 541)

Identifier: 11.6.3.4
Parent bin: Phytohormone action > gibberellin > modification and degradation

Genes assigned to this bin (5):
LOC4325145, LOC4325537, LOC4339600, LOC_Os05g11810, LOC4339310
